EZH2: predicted functional interactions
Reactome functional interaction network. Organism: Homo sapiens.

EZH2 has a predicted functional interaction (classifier score) with ARHGAP11A (0.90), ARID1A (0.90), ASF1B (0.90), ASXL1 (0.93), ATF3 (0.91), ATRX (0.94), AURKA (0.90), AURKB (0.90), BAZ1A (0.91), BCOR (0.89), BIRC5 (0.91), BMI1 (0.95), BPTF (0.89), BRCA1 (0.97), BRD2 (0.89), BUB1 (0.92), CARM1 (0.89), CBX5 (0.93), CCNA2 (0.91), CCNB1 (0.96), CCNB2 (0.91), CDC20 (0.90), CDC7 (0.88), CDK1 (0.95), CDK2 (0.93), CDK2AP1 (0.88), CDKN3 (0.90), CENPF (0.90), CHAF1A (0.97), CHAF1B (0.97), CHD3 (0.92), CHD4 (0.97), CHEK1 (0.91), DEK (0.90), DEPDC1 (0.92), DMAP1 (0.89), DTL (0.89), E2F8 (0.91), EGR1 (0.92), EHMT1 (0.93), EHMT2 (0.91), EPOP (0.91), EZH1 (0.98), EZHIP (0.91), FANCI (0.89), FBXO5 (0.90), FBXW7 (0.90), FOXM1 (0.95), GATA4 (0.91), GATAD2A (0.88), GATAD2B (0.92), H1-0 (0.91), H1-3 (0.89), H1-5 (0.89), H2AZ2 (0.91), HDAC5 (0.89), HELLS (0.96), HIC1 (0.90), HMGB2 (0.93), ING1 (0.89), ING4 (0.89), IQGAP3 (0.88), KAT7 (0.89), KDM1A (0.90), KDM2B (0.89), KDM5A (0.92), KDM5B (0.89), KIF14 (0.91), KMT2A (0.89), LCOR (0.93), LIN9 (0.89), LMNB1 (0.93), LMNB2 (0.93), MBD2 (0.89), MBD3 (0.89), MDM2 (0.93), MECP2 (0.89), MELK (0.98), MTA1 (0.90), MTA2 (0.92), MTA3 (0.89), MYOD1 (0.92), NCAPG2 (0.95), NCOA1 (0.89), PARP1 (0.88), PCGF1 (0.89), PCNA (0.92), PLK1 (0.90), POLE (0.90), PRC1 (0.94), PRMT5 (0.89), RBL2 (0.96), RCC1 (0.91), RCOR1 (0.89), RNF2 (0.92), RYBP (0.89), SAE1 (0.89), SALL4 (0.89), SAP18 (0.92), SAP30 (0.89), SETD1A (0.92), SETX (0.91), SFPQ (0.89), SIN3A (0.89), SIRT1 (0.89), SMARCA1 (0.89), SMARCA4 (0.91), SMARCA5 (0.92), SMARCB1 (0.89), SOX17 (0.91), SRSF1 (0.88), SS18 (0.91), STRAP (0.89), SUV39H1 (0.97), TAPBP (0.88), TIMELESS (0.91), TLE1 (0.93), TOP2A (0.96), TTK (0.93), TYMS (0.89), UHRF1 (0.94), ZEB2 (0.88), ZFPM2 (0.89).